Organism: Solanum tuberosum
Source: MapMan bin assignment (PLAZA 5.0)

Genes assigned to this bin (53):
- LOC102578973 (probable glutathione S-transferase)
- LOC102579204 (probable glutathione S-transferase)
- LOC102579851 (probable glutathione S-transferase)
- LOC102580173 (probable glutathione S-transferase parC)
- LOC102584494 (probable glutathione S-transferase)
- LOC102586486 (glutathione S-transferase U20-like)
- LOC102587200 (probable glutathione S-transferase)
- LOC102589125 (glutathione S-transferase U25-like)
- LOC102589451 (probable glutathione S-transferase)
- LOC102589684 (glutathione transferase GST 23-like)
- LOC102590689 (glutathione S-transferase U17-like)
- LOC102597085 (probable glutathione S-transferase)
- LOC102597414 (probable glutathione S-transferase)
- LOC102598723 (probable glutathione S-transferase)
- LOC102599054 (probable glutathione S-transferase)
- LOC102599376 (probable glutathione S-transferase)
- LOC102599465 (glutathione S-transferase U17-like)
- LOC102599649 (probable glutathione S-transferase)
- LOC102599652 (glutathione S-transferase U17-like)
- LOC102600033 (probable glutathione S-transferase)
- LOC102600356 (probable glutathione S-transferase)
- LOC102600687 (probable glutathione S-transferase)
- LOC102601040 (probable glutathione S-transferase)
- LOC102601385 (probable glutathione S-transferase)
- LOC102601722 (probable glutathione S-transferase)
- LOC102602024 (probable glutathione S-transferase)
- LOC102602051 (probable glutathione S-transferase)
- LOC102602353 (probable glutathione S-transferase)
- LOC102602918 (glutathione transferase GST 23-like)
- LOC102602975 (probable glutathione S-transferase)
- LOC102603110 (probable glutathione S-transferase)
- LOC102603441 (probable glutathione S-transferase)
- LOC107057668 (glutathione S-transferase U17-like)
- LOC107058373 (glutathione S-transferase U10-like)
- LOC107059168 (probable glutathione S-transferase)
- PGSC0003DMG400000667
- PGSC0003DMG400001804
- PGSC0003DMG400002165
- PGSC0003DMG400002171
- PGSC0003DMG400002172
- PGSC0003DMG400008631
- PGSC0003DMG400014654
- PGSC0003DMG400014655
- PGSC0003DMG400014656
- PGSC0003DMG400019956
- PGSC0003DMG400022023
- PGSC0003DMG400027636
- PGSC0003DMG400027637
- PGSC0003DMG400031093
- PGSC0003DMG400040636
- PGSC0003DMG400045346
- PGSC0003DMG401002164
- PGSC0003DMG401002177

MapMan bin: Redox homeostasis > glutathione-based redox regulation > glutathione S-transferase activities > class tau glutathione S-transferase
Identifier: 10.3.3.3
Parent bin: Redox homeostasis > glutathione-based redox regulation > glutathione S-transferase activities
